Tetrahydrofolate interconversion in Vibrio celticus

Class: One-carbon metabolism. Proteins placed by automatic annotation (unreviewed entries).

Member: glycine hydroxymethyltransferase (EC 2.1.2.1). Genes: glyA (VCE7224_00133, A0A1C3J8Q8), glyA2 (VCE7224_00374, A0A1C3J938)
  (6R)-5,10-methylene-5,6,7,8-tetrahydrofolate + glycine + H2O = (6S)-5,6,7,8-tetrahydrofolate + L-serine [RHEA:15481]
Member: methylenetetrahydrofolate reductase (NADH) (EC 1.5.1.54); methylenetetrahydrofolate reductase [NAD(P)H] (EC 1.5.1.20). Genes: metF (VCE7224_03663, A0A1C3JI71)
  (6S)-5-methyl-5,6,7,8-tetrahydrofolate + NAD(+) = (6R)-5,10-methylene-5,6,7,8-tetrahydrofolate + NADH + H(+) [RHEA:19821]
Member: formate--tetrahydrofolate ligase (EC 6.3.4.3). Genes: fhs (VCE7224_00365, A0A1C3J927)
  (6S)-5,6,7,8-tetrahydrofolate + formate + ATP = (6R)-10-formyltetrahydrofolate + ADP + phosphate [RHEA:20221]
Member: methenyltetrahydrofolate cyclohydrolase (EC 3.5.4.9); methylenetetrahydrofolate dehydrogenase (NADP(+)) (EC 1.5.1.5). Genes: folD (VCE7224_02430, A0A1C3JEV9)
  (6R)-5,10-methenyltetrahydrofolate + H2O = (6R)-10-formyltetrahydrofolate + H(+) [RHEA:23700]
  (6R)-5,10-methylene-5,6,7,8-tetrahydrofolate + NADP(+) = (6R)-5,10-methenyltetrahydrofolate + NADPH [RHEA:22812]
